Protoporphyrin-IX biosynthesis in Aestuariivirga litoralis

Class: Porphyrin-containing compound metabolism. Proteins placed by automatic annotation (unreviewed entries).

Sub-pathway: 5-aminolevulinate from glycine
Step 1 of 1: 5-aminolevulinate synthase (EC 2.3.1.37). Genes: hemA (DK847_15740, A0A2W2AU73), hemA (DK847_06600, A0A2W2BCX7)
  succinyl-CoA + glycine + H(+) = 5-aminolevulinate + CO2 + CoA [RHEA:12921]

Sub-pathway: coproporphyrinogen-III from 5-aminolevulinate
Step 1 of 4: porphobilinogen synthase (EC 4.2.1.24). Genes: DK847_14370 (A0A2W2AUR9)
  2 5-aminolevulinate = porphobilinogen + 2 H2O + H(+) [RHEA:24064]
Step 2 of 4: hydroxymethylbilane synthase (EC 2.5.1.61). Genes: hemC (DK847_07110, A0A2W2AS69)
  4 porphobilinogen + H2O = hydroxymethylbilane + 4 NH4(+) [RHEA:13185]
Step 4 of 4: uroporphyrinogen decarboxylase (EC 4.1.1.37). Genes: hemE (DK847_08895, A0A2W2BNJ0)
  uroporphyrinogen III + 4 H(+) = coproporphyrinogen III + 4 CO2 [RHEA:19865]

Sub-pathway: protoporphyrinogen-IX from coproporphyrinogen-III (AdoMet route)
Step 1 of 1: coproporphyrinogen dehydrogenase (EC 1.3.98.3). Genes: hemN (DK847_17530, A0A2W2C684)
  coproporphyrinogen III + 2 S-adenosyl-L-methionine = protoporphyrinogen IX + 2 5'-deoxyadenosine + 2 L-methionine + 2 CO2 [RHEA:15425]

Sub-pathway: protoporphyrinogen-IX from coproporphyrinogen-III (O2 route)
Step 1 of 1: coproporphyrinogen oxidase (EC 1.3.3.3). Genes: hemF (DK847_00850, A0A2W2AXC1)
  coproporphyrinogen III + O2 + 2 H(+) = protoporphyrinogen IX + 2 CO2 + 2 H2O [RHEA:18257]

Sub-pathway: protoporphyrin-IX from protoporphyrinogen-IX
Step 1 of 1. Genes: hemJ (DK847_08890, A0A2W2BVC2)
  protoporphyrinogen IX + 3 A = protoporphyrin IX + 3 AH2 [RHEA:62000]
